Chorismate biosynthesis in Stanieria cyanosphaera PCC 7437

Class: Metabolic intermediate biosynthesis. Proteins placed by automatic annotation (unreviewed entries).

Sub-pathway: chorismate from D-erythrose 4-phosphate and phosphoenolpyruvate
Step 1 of 7: 3-deoxy-7-phosphoheptulonate synthase (EC 2.5.1.54). Genes: Sta7437_3440 (K9XWN3)
  D-erythrose 4-phosphate + phosphoenolpyruvate + H2O = 7-phospho-2-dehydro-3-deoxy-D-arabino-heptonate + phosphate [RHEA:14717]
Step 2 of 7: 3-dehydroquinate synthase (EC 4.2.3.4). Genes: aroB (Sta7437_2154, K9XT44)
  7-phospho-2-dehydro-3-deoxy-D-arabino-heptonate = 3-dehydroquinate + phosphate [RHEA:21968]
Step 3 of 7: 3-dehydroquinate dehydratase (EC 4.2.1.10). Genes: aroQ (Sta7437_1511, K9XRD8)
  3-dehydroquinate = 3-dehydroshikimate + H2O [RHEA:21096]
Step 4 of 7: shikimate dehydrogenase (NADP(+)) (EC 1.1.1.25). Genes: aroE (Sta7437_0236, K9XMW5)
  shikimate + NADP(+) = 3-dehydroshikimate + NADPH + H(+) [RHEA:17737]
Step 5 of 7: shikimate kinase (EC 2.7.1.71). Genes: aroK (Sta7437_0346, K9XN51)
  shikimate + ATP = 3-phosphoshikimate + ADP + H(+) [RHEA:13121]
Step 6 of 7: 3-phosphoshikimate 1-carboxyvinyltransferase (EC 2.5.1.19). Genes: aroA (Sta7437_1676, K9XRT8), aroA (Sta7437_1771, K9XTD8)
  3-phosphoshikimate + phosphoenolpyruvate = 5-O-(1-carboxyvinyl)-3-phosphoshikimate + phosphate [RHEA:21256]
Step 7 of 7: chorismate synthase (EC 4.2.3.5). Genes: aroC (Sta7437_1772, K9XRU5), aroC (Sta7437_2157, K9XUF0)
  5-O-(1-carboxyvinyl)-3-phosphoshikimate = chorismate + phosphate [RHEA:21020]
